A KEGG organism pathway
Organism: Embiotoca jacksoni (black perch) (Eukaryotes > Animals > Fishes > other Teleostei)
Derived from the reference map by orthology, which does not show that the pathway is active here.

[Reaction sequence 1]
(1) sn-Glycerol 3-phosphate => 1-Acyl-sn-glycerol 3-phosphate. sn-Glycerol 3-phosphate + Acyl-CoA <=> 1-Acyl-sn-glycerol 3-phosphate + CoA (R00851, EC 2.3.1.15). Catalysed by glycerol-3-phosphate O-acyltransferase 1/2: gpam (138201913), gpat2 (138215938); glycerol-3-phosphate O-acyltransferase 3/4: agpat9l (138191941), 138191998, 138196804, gpat3 (138209014).
(2) 1-Acyl-sn-glycerol 3-phosphate => Phosphatidate. Phosphatidate + CoA <=> 1-Acyl-sn-glycerol 3-phosphate + Acyl-CoA (R02241, EC 2.3.1.51). Catalysed by lysophosphatidate acyltransferase: agpat2 (138209757); lysocardiolipin and lysophospholipid acyltransferase: lclat1 (138200084); lysophospholipid acyltransferase 1/2: mboat1 (138194448), mboat2a (138199977), mboat2b (138212205); lysophosphatidic acid acyltransferase / lysophosphatidylinositol acyltransferase: agpat4 (138195462), agpat3 (138201309); lysophosphatidiate acyltransferase: agpat5 (138195423).
(3) Phosphatidate => 1,2-Diacyl-sn-glycerol. Phosphatidate + H2O <=> 1,2-Diacyl-sn-glycerol + Orthophosphate (R02239, EC 3.1.3.4). Catalysed by phospholipid phosphatase: 138191899, ppap2d (138197901), plpp2b (138198764), plpp3 (138198875), 138200136, 138207418, 138209287, plpp1a (138210670); phosphatidate phosphatase LPIN: lpin2 (138203117), 138203297, lpin1b (138203481), 138204373, lpin1a (138212839); diacylglycerol diphosphate phosphatase / phosphatidate phosphatase: plpp5 (138191551), plpp4 (138195568).
(4) 1,2-Diacyl-sn-glycerol => Triacylglycerol. Triacylglycerol + CoA <=> 1,2-Diacyl-sn-glycerol + Acyl-CoA (R02251, EC 2.3.1.20). Catalysed by diacylglycerol O-acyltransferase 1: dgat1b (138192188), 138206641, dgat1a (138214995); diacylglycerol O-acyltransferase 2: mogat3b (138195951), dgat2 (138196725).

[Reaction sequence 2]
(1) Triacylglycerol => 1,2-Diacyl-sn-glycerol. Triacylglycerol + H2O <=> 1,2-Diacyl-sn-glycerol + Fatty acid (R02250, EC 3.1.1.3). Catalysed by bile salt-stimulated lipase: 138195688, 138204238, 138205597; patatin-like phospholipase domain-containing protein 3: pnpla3 (138202397); pancreatic lipase-related protein 1: 138213531; patatin-like phospholipase domain-containing protein 2: pnpla1 (138192897), 138206190, 138206268, pnpla2 (138206643); hepatic triacylglycerol lipase: lipca (138213013); endothelial lipase: lipg (138191630).
(2) 1,2-Diacyl-sn-glycerol => 1-Acylglycerol. 1,2-Diacyl-sn-glycerol + H2O <=> 1-Acylglycerol + Fatty acid (R02687, EC 3.1.1.3). Catalysed by bile salt-stimulated lipase: 138195688, 138204238, 138205597; patatin-like phospholipase domain-containing protein 3: pnpla3; pancreatic lipase-related protein 1: 138213531; patatin-like phospholipase domain-containing protein 2: pnpla1, 138206190, 138206268, pnpla2; hepatic triacylglycerol lipase: lipca; endothelial lipase: lipg.
(3) 1-Acylglycerol => Glycerol. 1-Acylglycerol + H2O <=> Glycerol + Fatty acid (R01351, EC 3.1.1.23). Catalysed by acylglycerol lipase: mgll (138193489); abhydrolase domain-containing protein 16A: 138194034.

[Further reactions]
- Glycerol => sn-Glycerol 3-phosphate. ATP + Glycerol <=> ADP + sn-Glycerol 3-phosphate (R00847, EC 2.7.1.30). Catalysed by glycerol kinase: 138201447, 138207141.
- 1-Acylglycerol => 1-Acyl-sn-glycerol 3-phosphate. ATP + 1-Acylglycerol <=> ADP + 1-Acyl-sn-glycerol 3-phosphate (R02757, EC 2.7.1.94). Catalysed by acylglycerol kinase: agk (138206032).
- 1-Acylglycerol => 1,2-Diacyl-sn-glycerol. Acyl-CoA + 1-Acylglycerol <=> CoA + 1,2-Diacyl-sn-glycerol (R03755, EC 2.3.1.22). Catalysed by 2-acylglycerol O-acyltransferase 2: mogat2 (138195974), mogat3a (138214189); DGAT1/2-independent enzyme synthesizing storage lipids: tmem68 (138212737).
- 1,2-Diacyl-sn-glycerol => Phosphatidate. ATP + 1,2-Diacyl-sn-glycerol <=> ADP + Phosphatidate (R02240, EC 2.7.1.107). Catalysed by diacylglycerol kinase (ATP): dgki (138192470), dgkaa (138193055), dgkb (138193718), 138194913, dgkh (138201530), dgkab (138202422), 138203942, dgke (138208708), dgkzb (138212381), 138212595, 138213949, dgkg (138215306).
- Digalactosyl-diacylglycerol => 1,2-Diacyl-3-beta-D-galactosyl-sn-glycerol. Digalactosyl-diacylglycerol + H2O <=> 1,2-Diacyl-3-beta-D-galactosyl-sn-glycerol + D-Galactose (R04470, EC 3.2.1.22). Catalysed by alpha-galactosidase: gla (138210965).
- Triacylglycerol => Fatty acid + 1,2-Diacyl-sn-glycerol. Glycerol + Fatty acid <=> Triacylglycerol (R01350, EC 3.1.1.34). Catalysed by lipoprotein lipase: lpla (138198779), lpl2a (138198782).
- 1-Acylglycerol => 1,2-Diacyl-sn-glycerol. 2,3-Dehydroacyl-CoA + 1-Acylglycerol <=> CoA + 1,2-Diacyl-sn-glycerol (R03756, EC 2.3.1.22). Catalysed by 2-acylglycerol O-acyltransferase 2: mogat2, mogat3a; DGAT1/2-independent enzyme synthesizing storage lipids: tmem68.
- Glycerone => Glycerone phosphate. ATP + Glycerone <=> ADP + Glycerone phosphate (R01011, EC 2.7.1.29). Catalysed by triose/dihydroxyacetone kinase / FAD-AMP lyase (cyclizing): tkfc (138211970).
- Glycerol <=> D-Glyceraldehyde. Glycerol + NAD+ <=> D-Glyceraldehyde + NADH + H+ (R01036, EC 1.1.1.21). Catalysed by aldehyde reductase: 138202631.
- D-Glyceraldehyde <=> D-Glycerate. D-Glyceraldehyde + NAD+ + H2O <=> D-Glycerate + NADH + H+ (R01752, EC 1.2.1.3). Catalysed by aldehyde dehydrogenase (NAD+): aldh3a2b (138196263), aldh16a1 (138198419), 138208541, 138208543, 138211883; aldehyde dehydrogenase family 9 member A1: aldh9a1a.1 (138199063), aldh9a1b (138207389); aldehyde dehydrogenase family 7 member A1: aldh7a1 (138198564).
- D-Glycerate => 2-Phospho-D-glycerate. D-Glycerate + ATP <=> 2-Phospho-D-glycerate + ADP (R08572, EC 2.7.1.165). Catalysed by glycerate 2-kinase: glyctk (138195795).
- Glycerol <=> D-Glyceraldehyde. Glycerol + NADP+ <=> D-Glyceraldehyde + NADPH + H+ (R01041, EC 1.1.1.2, 1.1.1.21). Catalysed by alcohol dehydrogenase (NADP+): akr1a1a (138191752), akr1a1b (138199077); aldehyde reductase: 138202631.

The pathway described above: Glycerolipid metabolism - Embiotoca jacksoni (black perch)
KEGG pathway eja00561
Class: Metabolism > Lipid metabolism

[Modules complete in this genome]
- Acylglycerol degradation (M00098)
- Triacylglycerol biosynthesis (M00089)
